Glycerophospholipid metabolism - Chondrus crispus (carragheen)
KEGG pathway ccp00564
Organism: Chondrus crispus (carragheen) (Eukaryotes > Plants > Red algae > Florideophyceae)
The steps and any description are KEGG's general ones. This genome's genes are matched to them by orthology.
Only part of this genome's gene assignments is listed here.
Class: Metabolism > Lipid metabolism

Phosphatidylcholine (PC) biosynthesis, PE => PC (module M00091, complete in this genome)
Step 1: Phosphatidylethanolamine => Phosphatidyl-N-methylethanolamine. S-Adenosyl-L-methionine + Phosphatidylethanolamine <=> S-Adenosyl-L-homocysteine + Phosphatidyl-N-methylethanolamine (R02056, EC 2.1.1.17). Catalysed by phosphatidylethanolamine/phosphatidyl-N-methylethanolamine N-methyltransferase: CHC_T00008258001, CHC_T00009046001; phosphatidylethanolamine N-methyltransferase: CHC_T00009414001.
Step 2: Phosphatidyl-N-methylethanolamine => Phosphatidyl-N-dimethylethanolamine. S-Adenosyl-L-methionine + Phosphatidyl-N-methylethanolamine <=> S-Adenosyl-L-homocysteine + Phosphatidyl-N-dimethylethanolamine (R03424, EC 2.1.1.71). Catalysed by phosphatidylethanolamine/phosphatidyl-N-methylethanolamine N-methyltransferase: CHC_T00008258001, CHC_T00009046001.
Step 3: Phosphatidyl-N-dimethylethanolamine => Phosphatidylcholine. S-Adenosyl-L-methionine + Phosphatidyl-N-dimethylethanolamine <=> S-Adenosyl-L-homocysteine + Phosphatidylcholine (R01320, EC 2.1.1.71). Catalysed by phosphatidylethanolamine/phosphatidyl-N-methylethanolamine N-methyltransferase: CHC_T00008258001, CHC_T00009046001.

Phosphatidylethanolamine (PE) biosynthesis, ethanolamine => PE (module M00092, partly present)
Step 1: Ethanolamine => Ethanolamine phosphate. ATP + Ethanolamine <=> ADP + Ethanolamine phosphate (R01468, EC 2.7.1.82). Catalysed by choline/ethanolamine kinase: CHC_T00008383001.
Step 2: Ethanolamine phosphate => CDP-ethanolamine. CTP + Ethanolamine phosphate <=> Diphosphate + CDP-ethanolamine (R02038, EC 2.7.7.14). Catalysed by ethanolamine-phosphate cytidylyltransferase: CHC_T00008907001.
Step 3: CDP-ethanolamine => Phosphatidylethanolamine. Reaction R02057.

Phosphatidylethanolamine (PE) biosynthesis, PA => PS => PE (module M00093, partly present)
Step 1: Phosphatidate => CDP-diacylglycerol. CTP + Phosphatidate <=> Diphosphate + CDP-diacylglycerol (R01799, EC 2.7.7.41). Catalysed by phosphatidate cytidylyltransferase: CHC_T00009577001, CHC_T00010117001.
Step 2: CDP-diacylglycerol => Phosphatidylserine. Reaction R01800.
Step 3: Phosphatidylserine => Phosphatidylethanolamine. Phosphatidylserine <=> Phosphatidylethanolamine + CO2 (R02055, EC 4.1.1.65). Catalysed by phosphatidylserine decarboxylase: CHC_T00008892001.

Further reactions
Choline => Choline phosphate. ATP + Choline <=> ADP + Choline phosphate (R01021, EC 2.7.1.32). Catalysed by choline/ethanolamine kinase: CHC_T00008383001.
Phosphatidylcholine => Phosphatidate. Phosphatidylcholine + H2O <=> Phosphatidate + Choline (R01310, EC 3.1.4.4). Catalysed by phospholipase D1/2: CHC_T00005313001, CHC_T00010222001.
Phosphatidate => 1,2-Diacyl-sn-glycerol. Phosphatidate + H2O <=> 1,2-Diacyl-sn-glycerol + Orthophosphate (R02239, EC 3.1.3.4). Catalysed by phosphatidate phosphatase LPIN: CHC_T00000518001; diacylglycerol diphosphate phosphatase / phosphatidate phosphatase: CHC_T00009530001.
1,2-Diacyl-sn-glycerol => Phosphatidate. ATP + 1,2-Diacyl-sn-glycerol <=> ADP + Phosphatidate (R02240, EC 2.7.1.107). Catalysed by diacylglycerol kinase (ATP): CHC_T00008540001.
Phosphatidylcholine => 1-Acyl-sn-glycero-3-phosphocholine. Phosphatidylcholine + H2O <=> 1-Acyl-sn-glycero-3-phosphocholine + Fatty acid (R01315, EC 3.1.1.4). Catalysed by TAG lipase / steryl ester hydrolase / phospholipase A2 / LPA acyltransferase: CHC_T00000853001.
1-Acyl-sn-glycero-3-phosphocholine => Phosphatidylcholine. Acyl-CoA + 1-Acyl-sn-glycero-3-phosphocholine <=> CoA + Phosphatidylcholine (R01318, EC 2.3.1.23). Catalysed by lysophosphatidylcholine acyltransferase / lyso-PAF acetyltransferase: CHC_T00002817001.
Phosphatidylcholine => 1-Acyl-sn-glycero-3-phosphocholine. Phosphatidylcholine + Sterol <=> 1-Acyl-sn-glycero-3-phosphocholine + Steryl ester (R02114, EC 2.3.1.43). Catalysed by lecithin-cholesterol acyltransferase: CHC_T00009171001.
sn-Glycerol 3-phosphate <=> Glycerone phosphate. sn-Glycerol 3-phosphate + NAD+ <=> Glycerone phosphate + NADH + H+ (R00842, EC 1.1.1.8). Catalysed by glycerol-3-phosphate dehydrogenase (NAD+): CHC_T00008461001, CHC_T00009494001.
1-Acyl-sn-glycerol 3-phosphate => Phosphatidate. Phosphatidate + CoA <=> 1-Acyl-sn-glycerol 3-phosphate + Acyl-CoA (R02241, EC 2.3.1.51). Catalysed by 1-acyl-sn-glycerol-3-phosphate acyltransferase: CHC_T00009195001, CHC_T00009396001; lysocardiolipin and lysophospholipid acyltransferase: CHC_T00008325001; TAG lipase / steryl ester hydrolase / phospholipase A2 / LPA acyltransferase: CHC_T00000853001.
sn-Glycerol 3-phosphate => 1-Acyl-sn-glycerol 3-phosphate. sn-Glycerol 3-phosphate + Acyl-CoA <=> 1-Acyl-sn-glycerol 3-phosphate + CoA (R00851, EC 2.3.1.15). Catalysed by glycerol-3-phosphate O-acyltransferase: CHC_T00008773001; glycerol-3-phosphate O-acyltransferase 3/4: CHC_T00004435001.
CDP-glycerol => sn-Glycerol 3-phosphate. CDP-glycerol + H2O <=> CMP + sn-Glycerol 3-phosphate (R00855, EC 3.6.1.16). Catalysed by manganese-dependent ADP-ribose/CDP-alcohol diphosphatase: CHC_T00008291001, CHC_T00009409001.
2-Acyl-sn-glycero-3-phosphocholine => sn-Glycero-3-phosphocholine. 2-Acyl-sn-glycero-3-phosphocholine + H2O <=> sn-Glycero-3-phosphocholine + Fatty acid (R02747, EC 3.1.1.5). Catalysed by lysophospholipase II: CHC_T00008581001, CHC_T00009177001.
Phosphatidylethanolamine => Phosphatidate. Phosphatidylethanolamine + H2O <=> Ethanolamine + Phosphatidate (R02051, EC 3.1.4.4). Catalysed by phospholipase D1/2: CHC_T00005313001, CHC_T00010222001.
Phosphatidylethanolamine => 1-Acyl-sn-glycero-3-phosphoethanolamine. Phosphatidylethanolamine + H2O <=> 1-Acyl-sn-glycero-3-phosphoethanolamine + Fatty acid (R02053, EC 3.1.1.4). Catalysed by TAG lipase / steryl ester hydrolase / phospholipase A2 / LPA acyltransferase: CHC_T00000853001.
2-Acyl-sn-glycero-3-phosphoethanolamine => sn-Glycero-3-phosphoethanolamine. 2-Acyl-sn-glycero-3-phosphoethanolamine + H2O <=> Fatty acid + sn-Glycero-3-phosphoethanolamine (R03417, EC 3.1.1.5). Catalysed by lysophospholipase II: CHC_T00008581001, CHC_T00009177001.
CDP-diacylglycerol + Phosphatidylglycerol => Cardiolipin. Phosphatidylglycerol + CDP-diacylglycerol <=> Cardiolipin + CMP (R02030, EC 2.7.8.41). Catalysed by cardiolipin synthase (CMP-forming): CHC_T00008428001.
Monolysocardiolipin => Cardiolipin. Acyl-CoA + Monolysocardiolipin <=> CoA + Cardiolipin (R09037, EC 2.3.1.-). Catalysed by lysocardiolipin and lysophospholipid acyltransferase: CHC_T00008325001.
CDP-diacylglycerol => 1-Phosphatidyl-D-myo-inositol. CDP-diacylglycerol + myo-Inositol <=> CMP + 1-Phosphatidyl-D-myo-inositol (R01802, EC 2.7.8.11). Catalysed by CDP-diacylglycerol--inositol 3-phosphatidyltransferase: CHC_T00008593001.
1-Acylglycerophosphoinositol => 1-Phosphatidyl-D-myo-inositol. Acyl-CoA + 1-Acylglycerophosphoinositol <=> CoA + 1-Phosphatidyl-D-myo-inositol (R09034, EC 2.3.1.-). Catalysed by lysocardiolipin and lysophospholipid acyltransferase: CHC_T00008325001.
1-Acyl-sn-glycero-3-phosphoglycerol => Phosphatidylglycerol. Acyl-CoA + 1-Acyl-sn-glycero-3-phosphoglycerol <=> CoA + Phosphatidylglycerol (R09036, EC 2.3.1.-). Catalysed by lysophosphatidylcholine acyltransferase / lyso-PAF acetyltransferase: CHC_T00002817001; lysocardiolipin and lysophospholipid acyltransferase: CHC_T00008325001.

Modules complete in this genome
Phosphatidylcholine (PC) biosynthesis, PE => PC (M00091)
